A KEGG organism pathway
Organism: Actinobacillus suis ATCC 33415 (Prokaryotes > Bacteria > other Gammaproteobacteria > Actinobacillus)
Projected from a reference pathway through KEGG orthologs, so not all of it need apply to this organism.

Reaction sequence 1
Step 1: 2-Oxoglutarate + Enzyme N6-(lipoyl)lysine => [Dihydrolipoyllysine-residue succinyltransferase] S-succinyldihydrolipoyllysine. 2-Oxoglutarate + Thiamin diphosphate <=> 3-Carboxy-1-hydroxypropyl-ThPP + CO2 (R00621, EC 1.2.4.2). Catalysed by 2-oxoglutarate dehydrogenase E1 component: sucA (ASU1_02700). Then: 3-Carboxy-1-hydroxypropyl-ThPP + Enzyme N6-(lipoyl)lysine <=> [Dihydrolipoyllysine-residue succinyltransferase] S-succinyldihydrolipoyllysine + Thiamin diphosphate (R03316, EC 1.2.4.2). Catalysed by 2-oxoglutarate dehydrogenase E1 component: sucA. Alternatively: 2-Oxoglutarate + Enzyme N6-(lipoyl)lysine <=> [Dihydrolipoyllysine-residue succinyltransferase] S-succinyldihydrolipoyllysine + CO2 (R01700, EC 1.2.4.2). Catalysed by 2-oxoglutarate dehydrogenase E1 component: sucA.
Step 2: [Dihydrolipoyllysine-residue succinyltransferase] S-succinyldihydrolipoyllysine <=> Succinyl-CoA + Enzyme N6-(dihydrolipoyl)lysine. Succinyl-CoA + Enzyme N6-(dihydrolipoyl)lysine <=> CoA + [Dihydrolipoyllysine-residue succinyltransferase] S-succinyldihydrolipoyllysine (R02570, EC 2.3.1.61). Catalysed by 2-oxoglutarate dehydrogenase E2 component (dihydrolipoamide succinyltransferase): ASU1_02695.
Step 3: Enzyme N6-(dihydrolipoyl)lysine <=> Enzyme N6-(lipoyl)lysine. Enzyme N6-(dihydrolipoyl)lysine + NAD+ <=> Enzyme N6-(lipoyl)lysine + NADH + H+ (R07618, EC 1.8.1.4). Catalysed by dihydrolipoyl dehydrogenase: ASU1_02835.
Step 4: Succinyl-CoA <=> Succinate. ATP + Succinate + CoA <=> ADP + Orthophosphate + Succinyl-CoA (R00405, EC 6.2.1.5). Catalysed by succinyl-CoA synthetase alpha subunit: ASU1_02680; succinyl-CoA synthetase beta subunit: sucC (ASU1_02685).
Step 5: Succinate <=> Fumarate. Quinone + Succinate <=> Hydroquinone + Fumarate (R02164, EC 1.3.5.1). Catalysed by succinate dehydrogenase flavoprotein subunit: ASU1_10290; succinate dehydrogenase iron-sulfur subunit: ASU1_10295; succinate dehydrogenase subunit C: ASU1_10300; succinate dehydrogenase subunit D: ASU1_10305.
Step 6: Fumarate <=> (S)-Malate. (S)-Malate <=> Fumarate + H2O (R01082, EC 4.2.1.2). Catalysed by fumarate hydratase, class II: fumC (ASU1_08695).
Step 7: (S)-Malate => Oxaloacetate. (S)-Malate + NAD+ <=> Oxaloacetate + NADH + H+ (R00342, EC 1.1.1.37). Catalysed by malate dehydrogenase: ASU1_00275. Alternatively: (S)-Malate + Quinone <=> Oxaloacetate + Hydroquinone (R00361, EC 1.1.5.4). Catalysed by malate dehydrogenase (quinone): ASU1_08975.

Reaction sequence 2
Step 1: Pyruvate + Thiamin diphosphate => 2-(alpha-Hydroxyethyl)thiamine diphosphate. Pyruvate + Thiamin diphosphate <=> 2-(alpha-Hydroxyethyl)thiamine diphosphate + CO2 (R00014, EC 1.2.4.1). Catalysed by pyruvate dehydrogenase E1 component: aceE (ASU1_02825).
Step 2: 2-(alpha-Hydroxyethyl)thiamine diphosphate + Enzyme N6-(lipoyl)lysine <=> [Dihydrolipoyllysine-residue acetyltransferase] S-acetyldihydrolipoyllysine + Thiamin diphosphate (R03270, EC 1.2.4.1). Catalysed by pyruvate dehydrogenase E1 component: aceE.
Step 3: [Dihydrolipoyllysine-residue acetyltransferase] S-acetyldihydrolipoyllysine <=> Acetyl-CoA + Enzyme N6-(dihydrolipoyl)lysine. Acetyl-CoA + Enzyme N6-(dihydrolipoyl)lysine <=> CoA + [Dihydrolipoyllysine-residue acetyltransferase] S-acetyldihydrolipoyllysine (R02569, EC 2.3.1.12). Catalysed by pyruvate dehydrogenase E2 component (dihydrolipoyllysine-residue acetyltransferase): aceF (ASU1_02830).
- Alternative to steps 1-3: Pyruvate => Acetyl-CoA. Pyruvate + CoA + NAD+ <=> Acetyl-CoA + CO2 + NADH + H+ (R00209, EC 1.2.1.104). Catalysed by pyruvate dehydrogenase E1 component: aceE; dihydrolipoyl dehydrogenase: ASU1_02835; pyruvate dehydrogenase E2 component (dihydrolipoyllysine-residue acetyltransferase): aceF.
Step 4: Enzyme N6-(dihydrolipoyl)lysine <=> Enzyme N6-(lipoyl)lysine. Reaction R07618 (ASU1_02835), as in step 3 of reaction sequence 1.

Reaction sequence 3 (genes listed for only part of it)
Step 1: Acetyl-CoA + Oxaloacetate <=> Citrate. Reaction R00351. No gene is listed for this step.
Step 2: Citrate <=> Isocitrate. Citrate <=> cis-Aconitate + H2O (R01325, EC 4.2.1.3). Catalysed by aconitate hydratase 2 / 2-methylisocitrate dehydratase: ASU1_03900. Then: Isocitrate <=> cis-Aconitate + H2O (R01900, EC 4.2.1.3). Catalysed by aconitate hydratase 2 / 2-methylisocitrate dehydratase: ASU1_03900. Alternatively: Citrate <=> Isocitrate (R01324, EC 4.2.1.3). Catalysed by aconitate hydratase 2 / 2-methylisocitrate dehydratase: ASU1_03900.
Step 3: Isocitrate => 2-Oxoglutarate. Isocitrate + NADP+ <=> Oxalosuccinate + NADPH + H+ (R01899, EC 1.1.1.42). Catalysed by isocitrate dehydrogenase: ASU1_03395. Then: Oxalosuccinate <=> 2-Oxoglutarate + CO2 (R00268, EC 1.1.1.42). Catalysed by isocitrate dehydrogenase: ASU1_03395. Alternatively: Isocitrate + NADP+ <=> 2-Oxoglutarate + CO2 + NADPH + H+ (R00267, EC 1.1.1.42). Catalysed by isocitrate dehydrogenase: ASU1_03395.
Step 4: 2-Oxoglutarate + Enzyme N6-(lipoyl)lysine => [Dihydrolipoyllysine-residue succinyltransferase] S-succinyldihydrolipoyllysine. Reaction R00621 (sucA), as in step 1 of reaction sequence 1. Then: Reaction R03316 (sucA), as in step 1 of reaction sequence 1. Alternatively: Reaction R01700 (sucA), as in step 1 of reaction sequence 1.
Step 5: [Dihydrolipoyllysine-residue succinyltransferase] S-succinyldihydrolipoyllysine <=> Succinyl-CoA + Enzyme N6-(dihydrolipoyl)lysine. Reaction R02570 (ASU1_02695), as in step 2 of reaction sequence 1.
Step 6: Enzyme N6-(dihydrolipoyl)lysine <=> Enzyme N6-(lipoyl)lysine. Reaction R07618 (ASU1_02835), as in step 3 of reaction sequence 1.
Step 7: Succinyl-CoA <=> Succinate. Reaction R00405 (ASU1_02680, sucC), as in step 4 of reaction sequence 1.
Step 8: Succinate <=> Fumarate. Reaction R02164 (ASU1_10290, ASU1_10295, ASU1_10300, ASU1_10305), as in step 5 of reaction sequence 1.
Step 9: Fumarate <=> (S)-Malate. Reaction R01082 (fumC), as in step 6 of reaction sequence 1.
Step 10: (S)-Malate => Oxaloacetate. Reaction R00342 (ASU1_00275), as in step 7 of reaction sequence 1. Alternatively: Reaction R00361 (ASU1_08975), as in step 7 of reaction sequence 1.

Further reactions
- Oxaloacetate => Phosphoenolpyruvate. ATP + Oxaloacetate <=> ADP + Phosphoenolpyruvate + CO2 (R00341, EC 4.1.1.49). Catalysed by phosphoenolpyruvate carboxykinase (ATP): ASU1_02675.

The pathway described above: Citrate cycle (TCA cycle) - Actinobacillus suis ATCC 33415
KEGG pathway ass00020
Class: Metabolism > Carbohydrate metabolism

The citrate cycle (TCA cycle, Krebs cycle) is an important aerobic pathway for the final steps of the oxidation of carbohydrates and fatty acids. The cycle starts with acetyl-CoA, the activated form of acetate, derived from glycolysis and pyruvate oxidation for carbohydrates and from beta oxidation of fatty acids. The two-carbon acetyl group in acetyl-CoA is transferred to the four-carbon compound of oxaloacetate to form the six-carbon compound of citrate. In a series of reactions two carbons in citrate are oxidized to CO2 and the reaction pathway supplies NADH for use in the oxidative phosphorylation and other metabolic processes. The pathway also supplies important precursor metabolites including 2-oxoglutarate. At the end of the cycle the remaining four-carbon part is transformed back to oxaloacetate. According to the genome sequence data, many organisms seem to lack genes for the full cycle, but contain genes for specific segments.

Modules complete in this genome
- Citrate cycle, second carbon oxidation, 2-oxoglutarate => oxaloacetate (M00011)
- Gluconeogenesis, oxaloacetate => fructose-6P (M00003)
- Pyruvate oxidation, pyruvate => acetyl-CoA (M00307)
